Organism: Malus domestica
Source: MapMan bin assignment (PLAZA 5.0)

Genes assigned to this bin (9):
MD04G1206200, MD06G1210600, MD09G1042500, MD13G1023500, MD13G1083500, MD14G1221300, MD16G1026400, MD16G1082900, MD17G1044000

MapMan bin: Phytohormone action > signalling peptides > NCRP (non-cysteine-rich-peptide) category > CLE-peptide activity > CLE-precursor polypeptide
Identifier: 11.10.1.10.1
Parent bin: Phytohormone action > signalling peptides > NCRP (non-cysteine-rich-peptide) category > CLE-peptide activity
